Biotin biosynthesis in Lysinibacter HNR

Genome GCF_029760935.1 (Actinomycetota); 3 of 8 orthologous groups present.

- UbiE, Ubiquinone/menaquinone biosynthesis C-methylase UbiE/MenG (COG2226): FrondiHNR_RS00700 (WP_279353341.1, 258 aa), FrondiHNR_RS11935 (WP_279354555.1, 332 aa), FrondiHNR_RS12200 (WP_279353045.1, 174 aa)
- BioA, Adenosylmethionine-8-amino-7-oxononanoate aminotransferase (COG0161; EC 2.6.1.62): FrondiHNR_RS08680 (WP_279352384.1, 477 aa), FrondiHNR_RS09405 (WP_279352514.1, 462 aa), FrondiHNR_RS12225 (WP_279353050.1, 463 aa)
- BirA2, Biotin-protein ligase (COG0340; EC 6.3.4.15): FrondiHNR_RS03800 (WP_279353924.1, 261 aa)
Not found in this genome: CypX (COG2124), BioW (COG1424), BioF (COG0156), BioD (COG0132), BioB (COG0502)
